NADH dehydrogenase in Methylocapsa D3K7

Genome GCF_029855125.1 (Alphaproteobacteria); 15 of 15 orthologous groups present.

- NuoB, NADH:ubiquinone oxidoreductase 20 kD subunit (chain B) or related Fe-S oxidoreductase (COG0377; EC 7.1.1.2): QEV83_RS06040 (WP_280130326.1, 178 aa)
  a ubiquinone + NADH + 5 H(+)(in) = a ubiquinol + NAD(+) + 4 H(+)(out)
- NuoD, NADH:ubiquinone oxidoreductase 49 kD subunit (chain D) (COG0649; EC 7.1.1.2): QEV83_RS06030 (WP_280130324.1, 396 aa)
  a ubiquinone + NADH + 5 H(+)(in) = a ubiquinol + NAD(+) + 4 H(+)(out)
- NuoK, NADH:ubiquinone oxidoreductase subunit 11 or 4L (chain K) (COG0713; EC 7.1.1.2): QEV83_RS05990 (WP_280130980.1, 102 aa)
  a ubiquinone + NADH + 5 H(+)(in) = a ubiquinol + NAD(+) + 4 H(+)(out)
- NuoA, NADH:ubiquinone oxidoreductase subunit 3 (chain A) (COG0838; EC 7.1.1.2): QEV83_RS06045 (WP_280130327.1, 119 aa)
  a ubiquinone + NADH + 5 H(+)(in) = a ubiquinol + NAD(+) + 4 H(+)(out)
- NuoJ, NADH:ubiquinone oxidoreductase subunit 6 (chain J) (COG0839; EC 7.1.1.2): QEV83_RS05995 (WP_280130317.1, 202 aa)
  a ubiquinone + NADH + 5 H(+)(in) = a ubiquinol + NAD(+) + 4 H(+)(out)
- NuoC, NADH:ubiquinone oxidoreductase 27 kD subunit (chain C) (COG0852; EC 7.1.1.2): QEV83_RS06035 (WP_280130325.1, 204 aa)
  a ubiquinone + NADH + 5 H(+)(in) = a ubiquinol + NAD(+) + 4 H(+)(out)
- NuoH, NADH:ubiquinone oxidoreductase subunit 1 (chain H) (COG1005; EC 7.1.1.2): QEV83_RS06005 (WP_280130319.1, 342 aa)
  a ubiquinone + NADH + 5 H(+)(in) = a ubiquinol + NAD(+) + 4 H(+)(out)
- NuoN, NADH:ubiquinone oxidoreductase subunit 2 (chain N) (COG1007; EC 7.1.1.2): QEV83_RS05975 (WP_280130314.1, 477 aa)
  a ubiquinone + NADH + 5 H(+)(in) = a ubiquinol + NAD(+) + 4 H(+)(out)
- NuoM, NADH:ubiquinone oxidoreductase subunit 4 (chain M) (COG1008; EC 7.1.1.2): QEV83_RS05980 (WP_280130315.1, 503 aa)
  a ubiquinone + NADH + 5 H(+)(in) = a ubiquinol + NAD(+) + 4 H(+)(out)
- NuoL, Membrane H+-translocase/NADH:ubiquinone oxidoreductase subunit 5 (chain L)/Multisubunit Na+/H+ antiporter, MnhA subunit (COG1009; EC 7.1.1.2): QEV83_RS05985 (WP_280130316.1, 674 aa)
  a ubiquinone + NADH + 5 H(+)(in) = a ubiquinol + NAD(+) + 4 H(+)(out)
- NuoG, NADH dehydrogenase/NADH:ubiquinone oxidoreductase 75 kD subunit (chain G) (COG1034; EC 7.1.1.2): QEV83_RS06010 (WP_280130320.1, 687 aa)
  a ubiquinone + NADH + 5 H(+)(in) = a ubiquinol + NAD(+) + 4 H(+)(out)
- NuoI, Formate hydrogenlyase subunit 6/NADH:ubiquinone oxidoreductase 23 kD subunit (chain I) (COG1143; EC 7.1.1.2): QEV83_RS06000 (WP_280130318.1, 162 aa)
  a ubiquinone + NADH + 5 H(+)(in) = a ubiquinol + NAD(+) + 4 H(+)(out)
- NuoF, NADH:ubiquinone oxidoreductase, NADH-binding 51 kD subunit (chain F) (COG1894; EC 7.1.1.2): QEV83_RS05640 (WP_280130256.1, 516 aa), QEV83_RS06020 (WP_280130322.1, 436 aa)
  a ubiquinone + NADH + 5 H(+)(in) = a ubiquinol + NAD(+) + 4 H(+)(out)
- NuoE, NADH:ubiquinone oxidoreductase 24 kD subunit (chain E) (COG1905; EC 7.1.1.2): QEV83_RS05645 (WP_280130257.1, 158 aa), QEV83_RS06025 (WP_280130323.1, 216 aa)
  a ubiquinone + NADH + 5 H(+)(in) = a ubiquinol + NAD(+) + 4 H(+)(out)
- NDUFA12, NADH:ubiquinone oxidoreductase NDUFA12 subunit (Leigh syndrome) (COG3761): QEV83_RS13200 (WP_280128185.1, 133 aa)
